Rnf166
Organism: Mus musculus (translated from human by orthology)
Identifier: Q3U9F6
Protein name: E3 ubiquitin-protein ligase RNF166

Regulation collected from pathway and interaction resources:
- Binding partners, no direction known: Xaf1 [HINT, HuRI, IntAct; PMID 33130818, 33961781, 32296183]